Organism: Cytobacillus solani. Proteins placed by automatic annotation (unreviewed entries).

Sub-pathway: spermidine from putrescine
Step 1 of 1: spermidine synthase (EC 2.5.1.16). Genes: speE (AN957_25285, A0A0Q3TEJ7)
  S-adenosyl 3-(methylsulfanyl)propylamine + putrescine = S-methyl-5'-thioadenosine + spermidine + H(+) [RHEA:12721]

Pathway: spermidine biosynthesis (amine and polyamine biosynthesis) in Cytobacillus solani.
